# Nucleotide metabolism > pyrimidines > catabolism > 5'-nucleotidase

Organism: Cardamine hirsuta
Source: MapMan bin assignment (PLAZA 5.0)

Genes assigned to this bin (1):
- CARHR133350

Identifier: 6.2.4.1
Parent bin: Nucleotide metabolism > pyrimidines > catabolism
